L-histidine degradation into L-glutamate in Streptacidiphilus jiangxiensis

Class: Amino-acid degradation. Proteins placed by automatic annotation (unreviewed entries).

Sub-pathway: N-formimidoyl-L-glutamate from L-histidine
Step 1 of 3: histidine ammonia-lyase (EC 4.3.1.3). Genes: SAMN05414137_105374 (A0A1H7MGU8), SAMN05414137_1142 (A0A1H7TJ05)
  L-histidine = trans-urocanate + NH4(+) [RHEA:21232]
Step 3 of 3: imidazolonepropionase (EC 3.5.2.7). Genes: hutI (SAMN05414137_1304, A0A1H7YPX3)
  4-imidazolone-5-propanoate + H2O = N-formimidoyl-L-glutamate [RHEA:23660]

Sub-pathway: L-glutamate from N-formimidoyl-L-glutamate (hydrolase route)
Step 1 of 1: formimidoylglutamase (EC 3.5.3.8). Genes: hutG (SAMN05414137_1092, A0A1H7QGK5)
  N-formimidoyl-L-glutamate + H2O = formamide + L-glutamate [RHEA:22492]
